DUMP biosynthesis in Oryza nivara

Class: Pyrimidine metabolism. Proteins placed by automatic annotation (unreviewed entries).

Sub-pathway: dUMP from dCTP (dUTP route)
Step 2 of 2: dUTP diphosphatase (EC 3.6.1.23). Genes: ONIVA03G30110 (A0A0E0GRL2)
  dUTP + H2O = dUMP + diphosphate + H(+) [RHEA:10248]
